Organism: Pedionomus torquatus. Proteins placed by automatic annotation (unreviewed entries).

Sub-pathway: selenocysteinyl-tRNA(Sec) from L-seryl-tRNA(Sec) (archaeal/eukaryal route)
Step 2 of 2: O-phospho-L-seryl-tRNA(Sec):L-selenocysteinyl-tRNA synthase (EC 2.9.1.2). Genes: Sepsecs (PEDTOR_R13892, A0A7K6NJI0)
  O-phospho-L-seryl-tRNA(Sec) + selenophosphate + H2O = L-selenocysteinyl-tRNA(Sec) + 2 phosphate [RHEA:25041]

Pathway: selenocysteinyl-tRNA(Sec) biosynthesis (aminoacyl-trna biosynthesis) in Pedionomus torquatus.
